DTTP biosynthesis in Caenorhabditis briggsae

Class: Pyrimidine metabolism. Proteins placed by automatic annotation (unreviewed entries).

Other members. Genes: tyms-1 (CBG20269, A8XXD3)
